# Peptidoglycan biosynthesis - Nodularia spumigena
KEGG pathway nsp00550
Organism: Nodularia spumigena (Prokaryotes > Bacteria > Cyanobacteriota > Nodularia)
Derived from the reference map by orthology, which does not show that the pathway is active here.
Class: Metabolism > Glycan biosynthesis and metabolism

[Reactions]
UDP-N-acetyl-alpha-D-glucosamine => UDP-N-acetyl-3-(1-carboxyvinyl)-D-glucosamine. Phosphoenolpyruvate + UDP-N-acetyl-alpha-D-glucosamine <=> UDP-N-acetyl-3-(1-carboxyvinyl)-D-glucosamine + Orthophosphate (R00660, EC 2.5.1.7). Catalysed by UDP-N-acetylglucosamine 1-carboxyvinyltransferase: murA (BMF81_00982).
UDP-N-acetyl-3-(1-carboxyvinyl)-D-glucosamine => UDP-N-acetylmuramate. UDP-N-acetylmuramate + NAD+ <=> UDP-N-acetyl-3-(1-carboxyvinyl)-D-glucosamine + NADH + H+ (R03191, EC 1.3.1.98). Catalysed by UDP-N-acetylmuramate dehydrogenase: murB (BMF81_03481).
UDP-N-acetylmuramate => UDP-N-acetylmuramoyl-L-alanine. ATP + UDP-N-acetylmuramate + L-Alanine <=> ADP + Orthophosphate + UDP-N-acetylmuramoyl-L-alanine (R03193, EC 6.3.2.8). Catalysed by UDP-N-acetylmuramate--alanine ligase: murC (BMF81_03482).
UDP-N-acetylmuramoyl-L-alanyl-gamma-D-glutamyl-L-lysine + D-Alanyl-D-alanine => UDPMurNAc(oyl-L-Ala-D-gamma-Glu-L-Lys-D-Ala-D-Ala). ATP + UDP-N-acetylmuramoyl-L-alanyl-gamma-D-glutamyl-L-lysine + D-Alanyl-D-alanine <=> ADP + Orthophosphate + UDPMurNAc(oyl-L-Ala-D-gamma-Glu-L-Lys-D-Ala-D-Ala) (R04573, EC 6.3.2.10). Catalysed by UDP-N-acetylmuramoyl-tripeptide--D-alanyl-D-alanine ligase: murF (BMF81_00303).
UDP-N-acetylmuramoyl-L-alanyl-gamma-D-glutamyl-meso-2,6-diaminopimelate + D-Alanyl-D-alanine => UDP-N-acetylmuramoyl-L-alanyl-D-glutamyl-6-carboxy-L-lysyl-D-alanyl-D-alanine. ATP + UDP-N-acetylmuramoyl-L-alanyl-gamma-D-glutamyl-meso-2,6-diaminopimelate + D-Alanyl-D-alanine <=> ADP + Orthophosphate + UDP-N-acetylmuramoyl-L-alanyl-D-glutamyl-6-carboxy-L-lysyl-D-alanyl-D-alanine (R04617, EC 6.3.2.10). Catalysed by UDP-N-acetylmuramoyl-tripeptide--D-alanyl-D-alanine ligase: murF.
UDP-N-acetyl-3-(1-carboxyvinyl)-D-glucosamine => UDP-N-acetylmuramate. UDP-N-acetylmuramate + NADP+ <=> UDP-N-acetyl-3-(1-carboxyvinyl)-D-glucosamine + NADPH + H+ (R03192, EC 1.3.1.98). Catalysed by UDP-N-acetylmuramate dehydrogenase: murB.
di-trans,poly-cis-Undecaprenyl diphosphate => di-trans,poly-cis-Undecaprenyl phosphate. di-trans,poly-cis-Undecaprenyl diphosphate + H2O <=> di-trans,poly-cis-Undecaprenyl phosphate + Orthophosphate (R05627, EC 3.6.1.27). Catalysed by undecaprenyl-diphosphatase: bacA (BMF81_03157).

[Other genes on the map]
ftsI (BMF81_03086): cell division protein FtsI (penicillin-binding protein 3) [K03587; EC 3.4.16.4]
dac (BMF81_00124): D-alanyl-D-alanine carboxypeptidase [K07259; EC 3.4.16.4, 3.4.21.-]
vanY (BMF81_01489): D-alanyl-D-alanine carboxypeptidase [K07260; EC 3.4.17.14]
